Coenzyme A biosynthesis in Cupriavidus alkaliphilus

Class: Cofactor biosynthesis. Proteins placed by automatic annotation (unreviewed entries).

Sub-pathway: CoA from (R)-pantothenate
Step 1 of 5: pantothenate kinase (EC 2.7.1.33). Genes: coaX (FHX61_005018, A0A7W4VEX7)
  (R)-pantothenate + ATP = (R)-4'-phosphopantothenate + ADP + H(+) [RHEA:16373]
Step 3 of 5: phosphopantothenoylcysteine decarboxylase (EC 4.1.1.36); phosphopantothenate--cysteine ligase (CTP) (EC 6.3.2.5). Genes: coaBC (FHX61_000242, A0A7W4YQ42)
  N-[(R)-4-phosphopantothenoyl]-L-cysteine + H(+) = (R)-4'-phosphopantetheine + CO2 [RHEA:16793]
  (R)-4'-phosphopantothenate + L-cysteine + CTP = N-[(R)-4-phosphopantothenoyl]-L-cysteine + CMP + diphosphate + H(+) [RHEA:19397]
Step 4 of 5: pantetheine-phosphate adenylyltransferase (EC 2.7.7.3). Genes: coaD (FHX61_005638, A0A1C3U7V6)
  (R)-4'-phosphopantetheine + ATP + H(+) = 3'-dephospho-CoA + diphosphate [RHEA:19801]
Step 5 of 5: dephospho-CoA kinase (EC 2.7.1.24). Genes: coaE (FHX61_000046, A0A7W4YN81)
  3'-dephospho-CoA + ATP = ADP + CoA + H(+) [RHEA:18245]
